Isoprenoid biosynthesis in Aequorivita sublithincola DSM 14238

Genome GCF_000265385.1 (Bacteroidota); 6 of 18 orthologous groups present.

- GpsA, Glycerol-3-phosphate dehydrogenase (COG0240; EC 1.1.1.94): AEQSU_RS05140 (WP_014781796.1, 334 aa)
- HMG1, Hydroxymethylglutaryl-CoA reductase (COG1257; EC 1.1.1.34): AEQSU_RS03180 (WP_014781419.1, 437 aa)
- ERG12, Mevalonate kinase (COG1577; EC 2.7.1.36): AEQSU_RS03185 (WP_014781420.1, 302 aa), AEQSU_RS08290 (WP_014782413.1, 312 aa)
- MVD1, Mevalonate pyrophosphate decarboxylase (COG3407; EC 4.1.1.33): AEQSU_RS08280 (WP_014782411.1, 370 aa)
- Idi, Isopentenyldiphosphate isomerase (COG1443; EC 5.3.3.2): AEQSU_RS09990 (WP_042491884.1, 172 aa)
- IspA, Geranylgeranyl pyrophosphate synthase (COG0142; EC 2.5.1.10): AEQSU_RS07095 (WP_014782183.1, 324 aa), AEQSU_RS09210 (WP_014782591.1, 325 aa)
Not found in this genome: GlpA (COG0578), DAK1 (COG2376), GldA (COG0371), PksG (COG3425), ERG8 (COG3890), LldD (COG1304), Dxr (COG0743), IspD (COG1211), IspE (COG1947), IspF (COG0245), IspG (COG0821), IspH (COG0761)
